A KEGG organism pathway
Organism: Acidianus hospitalis (Prokaryotes > Archaea > Thermoproteota > Acidianus)
Projected from a reference pathway through KEGG orthologs, so not all of it need apply to this organism.

[Reaction sequence 1 (genes listed for only part of it)]
(1) Acetyl-CoA + Oxaloacetate <=> Citrate. Citrate + CoA <=> Acetyl-CoA + H2O + Oxaloacetate (R00351, EC 2.3.3.1, 2.3.3.5). Catalysed by citrate synthase: Ahos_2111, Ahos_0304.
(2) Citrate <=> Isocitrate. Citrate <=> cis-Aconitate + H2O (R01325, EC 4.2.1.3). Catalysed by aconitate hydratase: Ahos_0930. Then: Isocitrate <=> cis-Aconitate + H2O (R01900, EC 4.2.1.3). Catalysed by aconitate hydratase: Ahos_0930. Alternatively: Citrate <=> Isocitrate (R01324, EC 4.2.1.3). Catalysed by aconitate hydratase: Ahos_0930.
(3) Isocitrate => 2-Oxoglutarate. Isocitrate + NADP+ <=> Oxalosuccinate + NADPH + H+ (R01899, EC 1.1.1.42). Catalysed by isocitrate dehydrogenase: Ahos_2353. Then: Oxalosuccinate <=> 2-Oxoglutarate + CO2 (R00268, EC 1.1.1.42). Catalysed by isocitrate dehydrogenase: Ahos_2353. Alternatively: Isocitrate + NADP+ <=> 2-Oxoglutarate + CO2 + NADPH + H+ (R00267, EC 1.1.1.42). Catalysed by isocitrate dehydrogenase: Ahos_2353.
(4) 2-Oxoglutarate + Enzyme N6-(lipoyl)lysine => [Dihydrolipoyllysine-residue succinyltransferase] S-succinyldihydrolipoyllysine. Reaction R00621 then R03316 or R01700. No gene is listed for this step.
(5) [Dihydrolipoyllysine-residue succinyltransferase] S-succinyldihydrolipoyllysine <=> Succinyl-CoA + Enzyme N6-(dihydrolipoyl)lysine. Reaction R02570. No gene is listed for this step.
(6) Enzyme N6-(dihydrolipoyl)lysine <=> Enzyme N6-(lipoyl)lysine. Enzyme N6-(dihydrolipoyl)lysine + NAD+ <=> Enzyme N6-(lipoyl)lysine + NADH + H+ (R07618, EC 1.8.1.4). Catalysed by dihydrolipoyl dehydrogenase: Ahos_0087, Ahos_1122, Ahos_0541, Ahos_1700.
* Alternative to steps 4-5: 2-Oxoglutarate <=> Succinyl-CoA. 2 Reduced ferredoxin + Succinyl-CoA + CO2 + 2 H+ <=> 2 Oxidized ferredoxin + 2-Oxoglutarate + CoA (R01197, EC 1.2.7.11, 1.2.7.3). Catalysed by 2-oxoglutarate/2-oxoacid ferredoxin oxidoreductase subunit alpha: Ahos_0090, Ahos_0300; 2-oxoglutarate/2-oxoacid ferredoxin oxidoreductase subunit beta: Ahos_0089, Ahos_0301.
(7) Succinyl-CoA <=> Succinate. ATP + Succinate + CoA <=> ADP + Orthophosphate + Succinyl-CoA (R00405, EC 6.2.1.5). Catalysed by succinyl-CoA synthetase alpha subunit: Ahos_1485; succinyl-CoA synthetase beta subunit: Ahos_1484.
(8) Succinate <=> Fumarate. Quinone + Succinate <=> Hydroquinone + Fumarate (R02164, EC 1.3.5.1). Catalysed by succinate dehydrogenase flavoprotein subunit: Ahos_2158; succinate dehydrogenase iron-sulfur subunit: Ahos_0244, Ahos_2159; succinate dehydrogenase cytochrome b subunit: Ahos_2160.
(9) Fumarate <=> (S)-Malate. (S)-Malate <=> Fumarate + H2O (R01082, EC 4.2.1.2). Catalysed by fumarate hydratase, class II: Ahos_0893.
(10) (S)-Malate <=> Oxaloacetate. (S)-Malate + NAD+ <=> Oxaloacetate + NADH + H+ (R00342, EC 1.1.1.37). Catalysed by malate dehydrogenase: Ahos_0311.

[Further reactions]
* Pyruvate <=> Acetyl-CoA. 2 Reduced ferredoxin + Acetyl-CoA + CO2 + 2 H+ <=> 2 Oxidized ferredoxin + Pyruvate + CoA (R01196, EC 1.2.7.11). Catalysed by 2-oxoglutarate/2-oxoacid ferredoxin oxidoreductase subunit alpha: Ahos_0090, Ahos_0300; 2-oxoglutarate/2-oxoacid ferredoxin oxidoreductase subunit beta: Ahos_0089, Ahos_0301.

The pathway described above: Citrate cycle (TCA cycle) - Acidianus hospitalis
KEGG pathway aho00020
Class: Metabolism > Carbohydrate metabolism

[Modules complete in this genome]
* Citrate cycle, first carbon oxidation, oxaloacetate => 2-oxoglutarate (M00010)
* Citrate cycle, second carbon oxidation, 2-oxoglutarate => oxaloacetate (M00011)
* Citrate cycle (TCA cycle, Krebs cycle) (M00009)
* Pyruvate oxidation, pyruvate => acetyl-CoA (M00307)
